# Lipid metabolism > glycerolipid biosynthesis > phosphatidylethanolamine > mitochondrial phosphatidylserine decarboxylation pathway > membrane juxtaposition-dependent route

Organism: Salvia bowleyana
Source: MapMan bin assignment (PLAZA 5.0)

Lipid metabolism > glycerolipid biosynthesis > phosphatidylethanolamine > mitochondrial phosphatidylserine decarboxylation pathway > membrane juxtaposition-dependent route > MICOS complex (7):
- SalBow1G4736
- SalBow1G5773
- SalBow3G4478
- SalBow5G3518
- SalBow7G3147
- SalBow7G4145
- SalBow8G4375

Identifier: 5.2.4.3.2
Parent bin: Lipid metabolism > glycerolipid biosynthesis > phosphatidylethanolamine > mitochondrial phosphatidylserine decarboxylation pathway
Child terms with annotated genes: Lipid metabolism > glycerolipid biosynthesis > phosphatidylethanolamine > mitochondrial phosphatidylserine decarboxylation pathway > membrane juxtaposition-dependent route > MICOS complex (7)
